# Predicted complex CTNNBIP1-NHLRC1-TK2
Organism: Homo sapiens
Complex Portal accession: CPX-18317

Components:
TK2 (Thymidine kinase 2, mitochondrial, UniProt O00142)
NHLRC1 (E3 ubiquitin-protein ligase NHLRC1, UniProt Q6VVB1)
CTNNBIP1 (Beta-catenin-interacting protein 1, UniProt Q9NSA3)

hu.MAP: huMAP3_11872.1
Evidence: machine learning method evidence used in automatic assertion (ECO:0008004)